Organism: Sulfolobus acidocaldarius DSM 639, genome GCF_000012285.1 (Crenarchaeota); 10 of 16 orthologous groups of one pathway present.

- RpoA, DNA-directed RNA polymerase, alpha subunit/40 kD subunit (COG0202): SACI_RS00385 (WP_011277011.1, 264 aa)
- RpoB, DNA-directed RNA polymerase, beta subunit/140 kD subunit (COG0085): SACI_RS03295 (WP_011277575.1, 1126 aa)
- RpoC, DNA-directed RNA polymerase, beta' subunit/160 kD subunit (COG0086): SACI_RS03285 (WP_011277573.1, 393 aa), SACI_RS03290 (WP_011277574.1, 880 aa)
- RpoF, DNA-directed RNA polymerase, subunit F (COG1460): SACI_RS02975 (WP_011277519.1, 114 aa)
- RpoZ, DNA-directed RNA polymerase, subunit K/omega (COG1758): SACI_RS06555 (WP_011278206.1, 89 aa)
- RPB5, DNA-directed RNA polymerase, subunit H, RpoH/RPB5 (COG2012): SACI_RS03300 (WP_011277576.1, 84 aa)
- RPB7, DNA-directed RNA polymerase, subunit E'/Rpb7 (COG1095): SACI_RS03995 (WP_011277703.1, 183 aa)
- RPB9, DNA-directed RNA polymerase, subunit M/Transcription elongation factor TFIIS (COG1594): SACI_RS00815 (WP_015385375.1, 111 aa), SACI_RS07570 (WP_011278402.1, 99 aa)
- RPB11, DNA-directed RNA polymerase, subunit L/RPAC2 (COG1761): SACI_RS00825 (WP_011277093.1, 90 aa)
- RPC10, DNA-directed RNA polymerase, subunit RPC12/RpoP, contains C4-type Zn-finger (COG1996): SACI_RS11605 (WP_011277733.1, 48 aa)
Not found in this genome: RpoD (COG0568), RpoE (COG1595), RpoE (COG3343), RpoEps (COG5503), RpoN (COG1508), FliA (COG1191)

Pathway or system: RNA polymerase.
